Amino sugar and nucleotide sugar metabolism - Mucilaginibacter jinjuensis
KEGG pathway mjj00520
Organism: Mucilaginibacter jinjuensis (Prokaryotes > Bacteria > Bacteroidota > Mucilaginibacter)
Derived from the reference map by orthology, which does not show that the pathway is active here.
Class: Metabolism > Glycan biosynthesis and metabolism

GDP-Man biosynthesis, Fru-6P => GDP-Man (module M01000, complete in this genome):
Step 1: D-Fructose 6-phosphate <=> D-Mannose 6-phosphate. D-Mannose 6-phosphate <=> D-Fructose 6-phosphate (R00772, EC 5.3.1.8). Catalysed by mannose-6-phosphate isomerase: PQO05_06425.
Step 2: D-Mannose 6-phosphate <=> D-Mannose 1-phosphate (R01818, EC 5.4.2.8). Catalysed by phosphomannomutase: glmM (PQO05_09285).
Step 3: D-Mannose 1-phosphate <=> GDP-mannose. GTP + D-Mannose 1-phosphate <=> Diphosphate + GDP-mannose (R00885, EC 2.7.7.13). Catalysed by mannose-1-phosphate guanylyltransferase: PQO05_13645.

UDP-GlcA/GalA biosynthesis, UDP-Glc => UDP-GlcA => UDP-GalA (module M00999, complete in this genome):
Step 1: UDP-glucose => UDP-glucuronate. UDP-glucose + H2O + 2 NAD+ <=> UDP-glucuronate + 2 NADH + 2 H+ (R00286, EC 1.1.1.22). Catalysed by UDPglucose 6-dehydrogenase: PQO05_07855.
Step 2: UDP-glucuronate <=> UDP-D-galacturonate (R01385, EC 5.1.3.6). Catalysed by UDP-glucuronate 4-epimerase: PQO05_12515.

UDP-Galf biosynthesis, UDP-Glc => UDP-Galf (module M01004, complete in this genome):
Step 1: UDP-glucose <=> UDP-alpha-D-galactose (R00291, EC 5.1.3.2). Catalysed by UDP-glucose 4-epimerase: galE (PQO05_23390).
Step 2: UDP-alpha-D-galactose <=> UDP-alpha-D-galactofuranose (R00505, EC 5.4.99.9). Catalysed by UDP-galactopyranose mutase: glf (PQO05_04390), glf (PQO05_13290), glf (PQO05_13305).

UDP-MurNAc biosynthesis, Fru-6P => UDP-MurNAc (module M00995, partly present):
Step 1: D-Fructose 6-phosphate => D-Glucosamine 6-phosphate. L-Glutamine + D-Fructose 6-phosphate <=> L-Glutamate + D-Glucosamine 6-phosphate (R00768, EC 2.6.1.16). Catalysed by glutamine---fructose-6-phosphate transaminase (isomerizing): glmS (PQO05_01615).
Step 2: D-Glucosamine 6-phosphate <=> alpha-D-Glucosamine 1-phosphate. Reaction R02060. No gene is listed for this step.
Step 3: alpha-D-Glucosamine 1-phosphate => N-Acetyl-alpha-D-glucosamine 1-phosphate. Reaction R05332. No gene is listed for this step.
Step 4: N-Acetyl-alpha-D-glucosamine 1-phosphate => UDP-N-acetyl-alpha-D-glucosamine. Reaction R00416. No gene is listed for this step.
Step 5: UDP-N-acetyl-alpha-D-glucosamine => UDP-N-acetyl-3-(1-carboxyvinyl)-D-glucosamine. Phosphoenolpyruvate + UDP-N-acetyl-alpha-D-glucosamine <=> UDP-N-acetyl-3-(1-carboxyvinyl)-D-glucosamine + Orthophosphate (R00660, EC 2.5.1.7). Catalysed by UDP-N-acetylglucosamine 1-carboxyvinyltransferase: murA (PQO05_19445).
Step 6: UDP-N-acetyl-3-(1-carboxyvinyl)-D-glucosamine => UDP-N-acetylmuramate. UDP-N-acetylmuramate + NAD+ <=> UDP-N-acetyl-3-(1-carboxyvinyl)-D-glucosamine + NADH + H+ (R03191, EC 1.3.1.98). Catalysed by UDP-N-acetylmuramate dehydrogenase: murB (PQO05_21320). Alternatively: UDP-N-acetylmuramate + NADP+ <=> UDP-N-acetyl-3-(1-carboxyvinyl)-D-glucosamine + NADPH + H+ (R03192, EC 1.3.1.98). Catalysed by UDP-N-acetylmuramate dehydrogenase: murB.

UDP-Glc biosynthesis, Glc => UDP-Glc (module M00549, partly present):
Step 1: alpha-D-Glucose => alpha-D-Glucose 6-phosphate. ATP + alpha-D-Glucose <=> ADP + alpha-D-Glucose 6-phosphate (R01786, EC 2.7.1.2). Catalysed by glucokinase: PQO05_01075.
Step 2: alpha-D-Glucose 6-phosphate <=> D-Glucose 1-phosphate. D-Glucose 1-phosphate <=> alpha-D-Glucose 6-phosphate (R00959, EC 5.4.2.2). Catalysed by phosphoglucomutase: PQO05_07070.
Step 3: D-Glucose 1-phosphate <=> UDP-glucose. Reaction R00289. No gene is listed for this step.

Further reactions:
- alpha-D-Galactose => alpha-D-Galactose 1-phosphate. ATP + alpha-D-Galactose <=> ADP + alpha-D-Galactose 1-phosphate (R01092, EC 2.7.1.6). Catalysed by galactokinase: PQO05_11995.
- D-Glucosamine 6-phosphate => D-Fructose 6-phosphate. D-Glucosamine 6-phosphate + H2O <=> D-Fructose 6-phosphate + Ammonia (R00765, EC 3.5.99.6). Catalysed by glucosamine-6-phosphate deaminase: nagB (PQO05_25190).
- UDP-N-acetyl-alpha-D-glucosamine <=> UDP-N-acetyl-D-galactosamine (R00418, EC 5.1.3.7). Catalysed by UDP-N-acetylglucosamine/UDP-N-acetyl-alpha-D-glucosaminouronate 4-epimerase: PQO05_12120.
- N-Acetyl-D-glucosamine 6-phosphate => D-Glucosamine 6-phosphate. N-Acetyl-D-glucosamine 6-phosphate + H2O <=> D-Glucosamine 6-phosphate + Acetate (R02059, EC 3.5.1.25). Catalysed by N-acetylglucosamine-6-phosphate deacetylase: nagA (PQO05_02085).
- Chitobiose => N-Acetyl-D-glucosamine. Chitobiose + H2O <=> 2 N-Acetyl-D-glucosamine (R00022, EC 3.2.1.52). Catalysed by hexosaminidase: PQO05_12425.
- N-Acetylmuramic acid 6-phosphate <=> N-Acetyl-D-glucosamine 6-phosphate. (R)-Lactate + N-Acetyl-D-glucosamine 6-phosphate <=> N-Acetylmuramic acid 6-phosphate + H2O (R08555, EC 4.2.1.126). Catalysed by N-acetylmuramic acid 6-phosphate etherase: murQ (PQO05_25875).
- alpha-D-Glucose 6-phosphate <=> beta-D-Fructose 6-phosphate (R02740, EC 5.3.1.9). Catalysed by glucose-6-phosphate isomerase: pgi (PQO05_02970).
- alpha-D-Glucose 6-phosphate <=> D-Fructose 6-phosphate (R13199, EC 5.3.1.9). Catalysed by glucose-6-phosphate isomerase: pgi.
- D-Glucose 1-phosphate <=> ADP-glucose. ATP + D-Glucose 1-phosphate <=> Diphosphate + ADP-glucose (R00948, EC 2.7.7.27). Catalysed by glucose-1-phosphate adenylyltransferase: PQO05_00215.
- D-Glucose 1-phosphate <=> CDP-glucose. CTP + D-Glucose 1-phosphate <=> Diphosphate + CDP-glucose (R00956, EC 2.7.7.33). Catalysed by glucose-1-phosphate cytidylyltransferase: rfbF (PQO05_24400).
- D-Glucose 1-phosphate => dTDP-glucose. dTTP + D-Glucose 1-phosphate <=> Diphosphate + dTDP-glucose (R02328, EC 2.7.7.24). Catalysed by glucose-1-phosphate thymidylyltransferase: rfbA (PQO05_07880).
- 1,4-beta-D-Xylan => D-Xylose. D-Xylose + 1,4-beta-D-Xylan <=> 1,4-beta-D-Xylan + H2O (R01433, EC 3.2.1.37). Catalysed by xylan 1,4-beta-xylosidase: PQO05_09795.
- UDP-L-arabinose <=> UDP-L-arabinofuranose (R09009, EC 5.4.99.9). Catalysed by UDP-galactopyranose mutase: glf.

Modules complete in this genome:
- UDP-GlcA/GalA biosynthesis, UDP-Glc => UDP-GlcA => UDP-GalA (M00999)
- UDP-Galf biosynthesis, UDP-Glc => UDP-Galf (M01004)
- GDP-Man biosynthesis, Fru-6P => GDP-Man (M01000)
